Predicted complex BTBD9-MDP1-NEDD8-MDP1
Organism: Homo sapiens
Complex Portal accession: CPX-12552

Components:
NEDD8-MDP1 (UniProt E9PL57)
MDP1 (Magnesium-dependent phosphatase 1, UniProt Q86V88)
BTBD9 (BTB/POZ domain-containing protein 9, UniProt Q96Q07)

hu.MAP: huMAP3_10075.1
Evidence: machine learning method evidence used in automatic assertion (ECO:0008004)